# Chromatin organisation > nucleosome remodeling > SWR1 chromatin remodeling complex > component SWC2

Organism: Oryza sativa ssp. indica
Source: MapMan bin assignment (PLAZA 5.0)

Genes assigned to this bin (1):
- OsR498G0815349000.01

Identifier: 12.4.4.2
Parent bin: Chromatin organisation > nucleosome remodeling > SWR1 chromatin remodeling complex
